Riboflavin biosynthesis in Petropleomorpha daqingensis

Class: Cofactor biosynthesis. Proteins placed by automatic annotation (unreviewed entries).

Sub-pathway: 2-hydroxy-3-oxobutyl phosphate from D-ribulose 5-phosphate
Step 1 of 1: 3,4-dihydroxy-2-butanone-4-phosphate synthase (EC 4.1.99.12); GTP cyclohydrolase II (EC 3.5.4.25). Genes: ribBA (GGQ55_004188, A0A853CJH0)
  D-ribulose 5-phosphate = (2S)-2-hydroxy-3-oxobutyl phosphate + formate + H(+) [RHEA:18457]
  GTP + 4 H2O = 2,5-diamino-6-hydroxy-4-(5-phosphoribosylamino)-pyrimidine + formate + 2 phosphate + 3 H(+) [RHEA:23704]

Sub-pathway: 5-amino-6-(D-ribitylamino)uracil from GTP
Step 2 of 4: diaminohydroxyphosphoribosylaminopyrimidine deaminase (EC 3.5.4.26); 5-amino-6-(5-phosphoribosylamino)uracil reductase (EC 1.1.1.193). Genes: GGQ55_004186 (A0A853CNX5)
  2,5-diamino-6-hydroxy-4-(5-phosphoribosylamino)-pyrimidine + H2O + H(+) = 5-amino-6-(5-phospho-D-ribosylamino)uracil + NH4(+) [RHEA:21868]
  5-amino-6-(5-phospho-D-ribitylamino)uracil + NADP(+) = 5-amino-6-(5-phospho-D-ribosylamino)uracil + NADPH + H(+) [RHEA:17845]

Sub-pathway: riboflavin from 2-hydroxy-3-oxobutyl phosphate and 5-amino-6-(D-ribitylamino)uracil
Step 1 of 2: 6,7-dimethyl-8-ribityllumazine synthase (EC 2.5.1.78). Genes: ribH (GGQ55_004189, A0A853CL80)
  (2S)-2-hydroxy-3-oxobutyl phosphate + 5-amino-6-(D-ribitylamino)uracil = 6,7-dimethyl-8-(1-D-ribityl)lumazine + phosphate + 2 H2O + H(+) [RHEA:26152]
